EMBL GEMs Deinococcus gobiensis I 0: Xylan Metabolism
Organism: Deinococcus gobiensis I 0
4 reactions and 1 gene.
The model file names no subsystems; reactions are grouped by the subsystem or pathway that their identifiers have in BiGG, VMH, KEGG or MetaCyc, so a group may be only a fragment of its pathway.

1. Alpha-glucuronidase, de-branching xylan (GLCURS1)
   H2O + Xylan (4 backbone units, 1 glcur side chain) ⇌ D-Glucuronate + Xylotetraose  (cytosol)

2. Exo-xylosidase (XYLOS1)
   3 H2O + Xylotetraose ⇌ 4 D-Xylose  (cytosol)
   Genes: WP_014683953.1

3. Exo-xylosidase (XYLOS2)
   2 H2O + Xylotriose ⇌ 3 D-Xylose  (cytosol)
   Genes: WP_014683953.1

4. Exo-xylosidase (XYLOS3)
   H2O + Xylobiose ⇌ 2 D-Xylose  (cytosol)
   Genes: WP_014683953.1